Organism: Rattus norvegicus (translated from human by orthology)
Evidence: text mining, prediction, high-throughput screens or automatic expansion of pathway diagrams; not curated as such by hand

Text-mined or predicted regulation:
A6HE26 induces transcription of [this gene product] [ExTRI; PMID 19416806]
Wt1 induces transcription of [this gene product] [ExTRI; PMID 19416806]
Transcription factors without a cited paper, each regulates transcription of [this gene product]: A0A8I5ZMQ8, Egr1, Fos, Hnf4a, Prdm14, Tfap2c [PAZAR, DoRothEA confidence D]

Target: A6IQ25
Identifier: A6IQ25